A KEGG organism pathway
Organism: Triplophysa dalaica (Eukaryotes > Animals > Fishes > Cypriniformes)
Projected from a reference pathway through KEGG orthologs, so not all of it need apply to this organism.

Reactions:
  L-Cysteine => 3-Sulfino-L-alanine. L-Cysteine + Oxygen <=> 3-Sulfino-L-alanine (R00893, EC 1.13.11.20). Catalysed by cysteine dioxygenase: cdo1 (130407319).
  L-Cysteate => Taurine. L-Cysteate <=> Taurine + CO2 (R01682, EC 4.1.1.15, 4.1.1.29). Catalysed by glutamate decarboxylase: gad2 (130413316), gad1b (130425076), gad3 (130418394), gad1a (130427811); sulfinoalanine decarboxylase / aspartate 1-decarboxylase: csad (130409161).
  Taurine => 5-L-Glutamyl-taurine. (5-L-Glutamyl)-peptide + Taurine <=> Peptide + 5-L-Glutamyl-taurine (R01687, EC 2.3.2.2). Catalysed by gamma-glutamyltranspeptidase / glutathione hydrolase: si:ch73-337l15.2 (130419617), 130409192; gamma-glutamyltranspeptidase / glutathione hydrolase / leukotriene-C4 hydrolase: ggt1b (130411292), ggt5b (130412235), 130437304, 130437316, ggt5a (130440391), ggt1a (130440410).
  3-Sulfino-L-alanine => Hypotaurine. 3-Sulfino-L-alanine <=> Hypotaurine + CO2 (R02466, EC 4.1.1.15, 4.1.1.29). Catalysed by glutamate decarboxylase: gad2, gad1b, gad3, gad1a; sulfinoalanine decarboxylase / aspartate 1-decarboxylase: csad.
  Hypotaurine => Taurine. Hypotaurine + NADPH + H+ + Oxygen <=> Taurine + NADP+ + H2O (R12959, EC 1.8.1.-). Catalysed by dimethylaniline monooxygenase (N-oxide forming) / hypotaurine monooxygenase: 130434093, 130434809, si:dkey-239i20.4 (130434938).
  Cysteamine => Hypotaurine. Cysteamine + Oxygen <=> Hypotaurine (R02467, EC 1.13.11.19). Catalysed by cysteamine dioxygenase: adob (130437183), adoa (130439131).

Compounds on the reference map, across all species:
Pyruvate; Acetyl-CoA; L-Glutamate; 2-Oxoglutarate; Acetate; L-Alanine; Acetaldehyde; Sulfite; L-Cysteine; Acetyl phosphate; Taurine; L-Cysteate; Hypotaurine; Sulfoacetaldehyde; 3-Sulfino-L-alanine; Cysteamine; Taurocyamine; N-Phosphotaurocyamine; Taurocholate; 2-Hydroxyethanesulfonate; 5-L-Glutamyl-taurine; Aminoacetaldehyde; Sulfoacetate; Sulfoacetyl-CoA

Name of this pathway: Taurine and hypotaurine metabolism - Triplophysa dalaica
KEGG pathway tdw00430
Class: Metabolism > Metabolism of other amino acids

Related pathways:
  Cysteine and methionine metabolism; Glutathione metabolism; Pyruvate metabolism; Sulfur metabolism
